Peptidoglycan recycling in Grimontia marina

Class: Cell wall biogenesis. Proteins placed by automatic annotation (unreviewed entries).

Member: N-acetylglucosamine kinase (EC 2.7.1.59). Genes: nagK_1 (GMA8713_04155, A0A128FH41)
  N-acetyl-D-glucosamine + ATP = N-acetyl-D-glucosamine 6-phosphate + ADP + H(+) [RHEA:17417]
Member: N-acetylmuramic acid 6-phosphate etherase (EC 4.2.1.126). Genes: murQ (GMA8713_03897, A0A128FHT2)
  N-acetyl-D-muramate 6-phosphate + H2O = N-acetyl-D-glucosamine 6-phosphate + (R)-lactate [RHEA:26410]
Member: UDP-N-acetylmuramate L-alanyl-gamma-D-glutamyl-meso-2,6-diaminoheptanedioate ligase (EC 6.3.2.45). Genes: mpl (GMA8713_02697, A0A128FAZ8)
  UDP-N-acetyl-alpha-D-muramate + L-alanyl-gamma-D-glutamyl-meso-2,6-diaminopimelate + ATP = UDP-N-acetyl-alpha-D-muramoyl-L-alanyl-gamma-D-glutamyl-meso-2,6-diaminopimelate + ADP + phosphate + H(+) [RHEA:29563]
